Pathway: Valine, leucine and isoleucine degradation - Megalodesulfovibrio gigas
KEGG pathway dgg00280
Organism: Megalodesulfovibrio gigas (Prokaryotes > Bacteria > Thermodesulfobacteriota > Megalodesulfovibrio)
Projected from a reference pathway through KEGG orthologs, so not all of it need apply to this organism.
Class: Metabolism > Amino acid metabolism

Reactions:
- L-Leucine <=> 4-Methyl-2-oxopentanoate. L-Leucine + 2-Oxoglutarate <=> 4-Methyl-2-oxopentanoate + L-Glutamate (R01090, EC 2.6.1.42). Catalysed by branched-chain amino acid aminotransferase: DGI_0204, DGI_0410.
- Enzyme N6-(dihydrolipoyl)lysine => Enzyme N6-(lipoyl)lysine. Enzyme N6-(dihydrolipoyl)lysine + NAD+ <=> Enzyme N6-(lipoyl)lysine + NADH + H+ (R07618, EC 1.8.1.4). Catalysed by dihydrolipoyl dehydrogenase: DGI_1688.
- (S)-Methylmalonate semialdehyde => Methylmalonate. (S)-Methylmalonate semialdehyde + NAD+ + H2O <=> Methylmalonate + NADH + H+ (R03869, EC 1.2.1.3). Catalysed by aldehyde dehydrogenase (NAD+): ald (DGI_0746).
- L-Valine <=> 3-Methyl-2-oxobutanoic acid. L-Valine + 2-Oxoglutarate <=> 3-Methyl-2-oxobutanoic acid + L-Glutamate (R01214, EC 2.6.1.42). Catalysed by branched-chain amino acid aminotransferase: DGI_0204, DGI_0410.
- L-Isoleucine <=> (S)-3-Methyl-2-oxopentanoic acid. L-Isoleucine + 2-Oxoglutarate <=> (S)-3-Methyl-2-oxopentanoic acid + L-Glutamate (R02199, EC 2.6.1.42). Catalysed by branched-chain amino acid aminotransferase: DGI_0204, DGI_0410.
